Organism: Micromonospora acroterricola. Proteins placed by automatic annotation (unreviewed entries).

Sub-pathway: AMP from ADP
Step 1 of 1: adenylate kinase (EC 2.7.4.3). Genes: adk (DKT68_10195, A0A317D5V5)
  AMP + ATP = 2 ADP [RHEA:12973]

Sub-pathway: AMP from adenine
Step 1 of 1: adenine phosphoribosyltransferase (EC 2.4.2.7). Genes: apt (DKT68_25285, A0A317CTF7)
  AMP + diphosphate = 5-phospho-alpha-D-ribose 1-diphosphate + adenine [RHEA:16609]

Pathway: AMP biosynthesis via salvage pathway (purine metabolism) in Micromonospora acroterricola.
